Nitrate reduction (assimilation) in Rothia mucilaginosa DY-18

Class: Nitrogen metabolism. Proteins placed by automatic annotation (unreviewed entries).

Member: assimilatory sulfite reductase (ferredoxin) (EC 1.8.7.1). Genes: RMDY18_08870 (D2NSU3)
  hydrogen sulfide + 6 oxidized [2Fe-2S]-[ferredoxin] + 3 H2O = sulfite + 6 reduced [2Fe-2S]-[ferredoxin] + 7 H(+) [RHEA:23132]
